Phospholipid metabolism in Oceanobacillus limi

Class: Lipid metabolism. Proteins placed by automatic annotation (unreviewed entries).

Member: acyl phosphate:glycerol-3-phosphate acyltransferase (EC 2.3.1.275). Genes: plsY (SAMN05216389_102150, A0A1H9Z951)
  an acyl phosphate + sn-glycerol 3-phosphate = a 1-acyl-sn-glycero-3-phosphate + phosphate [RHEA:34075]
Member: phosphate acyltransferase (EC 2.3.1.274). Genes: plsX (SAMN05216389_1027, A0A1H9YYB1)
  a fatty acyl-[ACP] + phosphate = an acyl phosphate + holo-[ACP] [RHEA:42292]
